Target: DDN
Organism: Homo sapiens
Evidence: text mining, prediction, high-throughput screens or automatic expansion of pathway diagrams; not curated as such by hand
Identifier: O94850
Protein name: Dendrin

Text-mined or predicted regulation:
1. Transcription factors without a cited paper, each regulates transcription of DDN: CTCF, EGR1 [PAZAR, DoRothEA confidence D]